A KEGG organism pathway
Organism: Papilio polytes (common Mormon) (Eukaryotes > Animals > Insects > Lepidoptera)
Derived from the reference map by orthology, which does not show that the pathway is active here.

[Reaction sequence 1 (genes listed for only part of it)]
1) Heparan sulfate <=> (GlcA)2 (GlcN)1 (GlcNAc)1 (LIdoA)1 (S)4. Heparan sulfate + H2O <=> Heparan sulfate + G13034 (R07811, EC 3.2.1.166). Catalysed by heparanase: Hepa (106104492).
2) (GlcA)2 (GlcN)1 (GlcNAc)1 (LIdoA)1 (S)4 => (GlcA)2 (GlcN)1 (GlcNAc)1 (LIdoA)1 (S)3. G13034 + H2O <=> G13035 + Sulfate (R07812, EC 3.1.6.13). Catalysed by iduronate 2-sulfatase: Ids (106105684).
3) (GlcA)2 (GlcN)1 (GlcNAc)1 (LIdoA)1 (S)3 => (GlcA)2 (GlcN)1 (GlcNAc)1 (S)3. Reaction R07813. No gene is listed for this step.
4) (GlcA)2 (GlcN)1 (GlcNAc)1 (S)3 => (GlcA)2 (GlcN)1 (GlcNAc)1 (S)2. Reaction R07814. No gene is listed for this step.
5) (GlcA)2 (GlcN)1 (GlcNAc)1 (S)2 => (GlcA)2 (GlcNAc)2 (S)2. Acetyl-CoA + G13037 <=> CoA + G13038 (R07815, EC 2.3.1.78). Catalysed by heparan-alpha-glucosaminide N-acetyltransferase: 106102818, Hgsnat (106103379).
6) (GlcA)2 (GlcNAc)2 (S)2 => (GlcA)2 (GlcNAc)1 (S)2. G13038 + H2O <=> G13039 + N-Acetyl-D-glucosamine (R07816, EC 3.2.1.50). Catalysed by alpha-N-acetylglucosaminidase: Naglu (106105334).
7) (GlcA)2 (GlcNAc)1 (S)2 => (GlcA)2 (GlcNAc)1 (S)1. Reaction R07817. No gene is listed for this step.
8) (GlcA)2 (GlcNAc)1 (S)1 => (GlcA)1 (GlcNAc)1 (S)1. G13040 + H2O <=> G09660 + D-Glucuronate (R07818, EC 3.2.1.31). Catalysed by beta-glucuronidase: 106108649.
9) (GlcA)1 (GlcNAc)1 (S)1 => (GlcA)1 (GlcNAc)1. G09660 + H2O <=> G02632 + Sulfate (R07819, EC 3.1.6.14). Catalysed by N-acetylglucosamine-6-sulfatase: 106109335.

[Reaction sequence 2 (genes listed for only part of it)]
1) Keratan sulfate => (Gal)2 (GlcNAc)2 (S)3. Reaction R07805. No gene is listed for this step.
2) (Gal)2 (GlcNAc)2 (S)3 => (Gal)2 (GlcNAc)2 (S)2. Reaction R07806. No gene is listed for this step.
3) (Gal)2 (GlcNAc)2 (S)2 => (Gal)1 (GlcNAc)2 (S)2. Reaction R07807. No gene is listed for this step.
4) (Gal)1 (GlcNAc)2 (S)2 => (Gal)1 (GlcNAc)2 (S)1. G13073 + H2O <=> G13074 + Sulfate (R07808, EC 3.1.6.14). Catalysed by N-acetylglucosamine-6-sulfatase: 106109335.
5) (Gal)1 (GlcNAc)2 (S)1 => (Gal)1 (GlcNAc)1 (S)1. G13074 + H2O <=> G01391 + N-Acetyl-D-glucosamine (R07809, EC 3.2.1.52). Catalysed by hexosaminidase: 106102486, 106102487, Hexo1 (106106643), Hexo2 (106109656).
- Alternative to steps 4-5: (Gal)1 (GlcNAc)2 (S)2 => (Gal)1 (GlcNAc)1 (S)1. G13073 + H2O <=> G01391 + N-Acetyl-D-glucosamine 6-sulfate (R07810, EC 3.2.1.52). Catalysed by hexosaminidase: 106102486, 106102487, Hexo1, Hexo2.

[Further reactions]
- (GalNAc)2 (GlcA)1 (LIdoA)1 (S)3 => (GalNAc)2 (GlcA)1 (LIdoA)1 (S)2. G13041 + H2O <=> G13042 + Sulfate (R07821, EC 3.1.6.13). Catalysed by iduronate 2-sulfatase: Ids.
- (GalNAc)2 (GlcA)1 (S)2 => (GalNAc)2 (GlcA)1 (S)1. G12336 + H2O <=> G13043 + Sulfate (R07823, EC 3.1.6.12). Catalysed by arylsulfatase B: 106103469, 106103803, 106103804, 106104953.
- (GlcA)2 (GlcNAc)2 => (GlcA)1 (GlcNAc)2. G00526 + H2O <=> G00711 + D-Glucuronate (R10830, EC 3.2.1.31). Catalysed by beta-glucuronidase: 106108649.

The pathway described above: Glycosaminoglycan degradation - Papilio polytes (common Mormon)
KEGG pathway ppot00531
Class: Metabolism > Glycan biosynthesis and metabolism
